Organism: Manihot esculenta
Source: MapMan bin assignment (MapMan store resource 540)

Subunit alpha (1):
LOC110613490

Subunit beta (2):
LOC110605314 LOC110625254

MapMan bin: Protein modification > lipidation > Cys-linked prenylation > type-I protein prenyltransferase heterodimer
Identifier: 18.3.2.1
Parent bin: Protein modification > lipidation > Cys-linked prenylation
Child terms with annotated genes: Protein modification > lipidation > Cys-linked prenylation > type-I protein prenyltransferase heterodimer > subunit alpha (1); Protein modification > lipidation > Cys-linked prenylation > type-I protein prenyltransferase heterodimer > subunit beta (2)
